L-arginine biosynthesis in Dethiosulfovibrio peptidovorans DSM 11002

Class: Amino-acid biosynthesis. Proteins placed by automatic annotation (unreviewed entries).

Sub-pathway: N(2)-acetyl-L-ornithine from L-glutamate
Step 3 of 4: N-acetyl-gamma-glutamyl-phosphate reductase (EC 1.2.1.38). Genes: argC (Dpep_1626, D2Z855)
  N-acetyl-L-glutamate 5-semialdehyde + phosphate + NADP(+) = N-acetyl-L-glutamyl 5-phosphate + NADPH + H(+) [RHEA:21588]

Sub-pathway: carbamoyl phosphate from bicarbonate
Step 1 of 1: carbamoyl-phosphate synthase (glutamine-hydrolyzing) (EC 6.3.5.5). Genes: carA (Dpep_1861, D2Z8T8)
  hydrogencarbonate + L-glutamine + 2 ATP + H2O = carbamoyl phosphate + L-glutamate + 2 ADP + phosphate + 2 H(+) [RHEA:18633]
  L-glutamine + H2O = L-glutamate + NH4(+) [RHEA:15889]

Sub-pathway: L-arginine from L-ornithine and carbamoyl phosphate
Step 2 of 3: argininosuccinate synthase (EC 6.3.4.5). Genes: argG (Dpep_0584, D2Z553)
  L-citrulline + L-aspartate + ATP = 2-(N(omega)-L-arginino)succinate + AMP + diphosphate + H(+) [RHEA:10932]
Step 3 of 3: argininosuccinate lyase (EC 4.3.2.1). Genes: argH (Dpep_0583, D2Z552)
  2-(N(omega)-L-arginino)succinate = fumarate + L-arginine [RHEA:24020]
